Organism: Cynoglossus semilaevis. Proteins placed by automatic annotation (unreviewed entries).

Other members. Genes: cyp17I (B2D2I4), ENSCSEG00000016867.1 (A0A3P8WLL6)

Pathway: steroid biosynthesis (lipid metabolism) in Cynoglossus semilaevis.
